L-proline degradation into L-glutamate in Cognatiyoonia koreensis

Class: Amino-acid degradation. Proteins placed by automatic annotation (unreviewed entries).

Sub-pathway: L-glutamate from L-proline
Step 2 of 2: L-glutamate gamma-semialdehyde dehydrogenase (EC 1.2.1.88); proline dehydrogenase (EC 1.5.5.2). Genes: SAMN04488515_1874 (A0A1I0QFK9)
  L-glutamate 5-semialdehyde + NAD(+) + H2O = L-glutamate + NADH + 2 H(+) [RHEA:30235]
  L-proline + a quinone = (S)-1-pyrroline-5-carboxylate + a quinol + H(+) [RHEA:23784]
